(R)-pantothenate biosynthesis in Aquipseudomonas campi

Class: Cofactor biosynthesis. Proteins placed by automatic annotation (unreviewed entries).

Sub-pathway: (R)-pantoate from 3-methyl-2-oxobutanoate
Step 1 of 2: 3-methyl-2-oxobutanoate hydroxymethyltransferase (EC 2.1.2.11). Genes: panB (HNE05_14145, A0A6M8FAQ5)
  (6R)-5,10-methylene-5,6,7,8-tetrahydrofolate + 3-methyl-2-oxobutanoate + H2O = 2-dehydropantoate + (6S)-5,6,7,8-tetrahydrofolate [RHEA:11824]
Step 2 of 2: 2-dehydropantoate 2-reductase (EC 1.1.1.169). Genes: HNE05_07475 (A0A6M8F3Z9), HNE05_13825 (A0A6M8F6R8)
  (R)-pantoate + NADP(+) = 2-dehydropantoate + NADPH + H(+) [RHEA:16233]

Sub-pathway: beta-alanine from L-aspartate
Step 1 of 1: aspartate 1-decarboxylase (EC 4.1.1.11). Genes: panD (HNE05_14155, A0A6M8FDZ7)
  L-aspartate + H(+) = beta-alanine + CO2 [RHEA:19497]

Sub-pathway: (R)-pantothenate from (R)-pantoate and beta-alanine
Step 1 of 1: pantoate--beta-alanine ligase (AMP-forming) (EC 6.3.2.1). Genes: panC (HNE05_14150, A0A6M8FJ95)
  (R)-pantoate + beta-alanine + ATP = (R)-pantothenate + AMP + diphosphate + H(+) [RHEA:10912]
